# Glycerolipid metabolism - Halobacterium salinarum NRC-1
KEGG pathway hal00561
Organism: Halobacterium salinarum NRC-1 (Prokaryotes > Archaea > Methanobacteriota > Halobacterium)
The steps and any description are KEGG's general ones. This genome's genes are matched to them by orthology.
Class: Metabolism > Lipid metabolism

Reactions
Glycerol => sn-Glycerol 3-phosphate. ATP + Glycerol <=> ADP + sn-Glycerol 3-phosphate (R00847, EC 2.7.1.30). Catalysed by glycerol kinase: glpK (VNG_1967G).
1,2-Diacyl-3-alpha-D-glucosyl-sn-glycerol => alpha-Kojibiosyldiacylglycerol. UDP-glucose + 1,2-Diacyl-3-alpha-D-glucosyl-sn-glycerol <=> UDP + alpha-Kojibiosyldiacylglycerol (R05164, EC 2.4.1.208). Catalysed by 1,2-diacylglycerol-3-alpha-glucose alpha-1,2-glucosyltransferase: VNG_0600C.
D-Glyceraldehyde <=> D-Glycerate. D-Glyceraldehyde + NAD+ + H2O <=> D-Glycerate + NADH + H+ (R01752, EC 1.2.1.3). Catalysed by aldehyde dehydrogenase (NAD+): aldY2 (VNG_0771G), aldY1 (VNG_2513G).
